Aminoacyl-tRNA synthetases in Neptuniibacter halophilus LMG 25378

Genome GCF_030295765.1 (Gammaproteobacteria); 22 of 26 orthologous groups present.

- AlaS, Alanyl-tRNA synthetase (COG0013; EC 6.1.1.7): QUD59_RS10205 (WP_286241020.1, 865 aa)
  tRNA(Ala) + L-alanine + ATP = L-alanyl-tRNA(Ala) + AMP + diphosphate
- ArgS, Arginyl-tRNA synthetase (COG0018; EC 6.1.1.19): QUD59_RS06185 (WP_286240255.1, 561 aa)
  tRNA(Arg) + L-arginine + ATP = L-arginyl-tRNA(Arg) + AMP + diphosphate
- AspS, Aspartyl-tRNA synthetase (COG0173; EC 6.1.1.12): QUD59_RS01115 (WP_286239001.1, 586 aa)
  tRNA(Asp) + L-aspartate + ATP = L-aspartyl-tRNA(Asp) + AMP + diphosphate
- CysS, Cysteinyl-tRNA synthetase (COG0215; EC 6.1.1.16): QUD59_RS16695 (WP_286238349.1, 461 aa)
  tRNA(Cys) + L-cysteine + ATP = L-cysteinyl-tRNA(Cys) + AMP + diphosphate
- GatA, Asp-tRNAAsn/Glu-tRNAGln amidotransferase A subunit or related amidase (COG0154; EC 6.3.5.7): QUD59_RS02880 (WP_286239462.1, 474 aa), QUD59_RS03120 (WP_286239523.1, 377 aa), QUD59_RS12035 (WP_286237274.1, 483 aa), QUD59_RS17810 (WP_286238618.1, 519 aa)
  L-glutamyl-tRNA(Gln) + L-glutamine + ATP + H2O = L-glutaminyl-tRNA(Gln) + L-glutamate + ADP + phosphate + H(+)
- GatB, Asp-tRNAAsn/Glu-tRNAGln amidotransferase B subunit (COG0064): QUD59_RS12030 (WP_286237273.1, 483 aa)
- GatC, Asp-tRNAAsn/Glu-tRNAGln amidotransferase C subunit (COG0721): QUD59_RS12040 (WP_286237275.1, 95 aa)
- GlyS, Glycyl-tRNA synthetase beta subunit (COG0751; EC 6.1.1.14): QUD59_RS07845 (WP_286240659.1, 682 aa)
  tRNA(Gly) + glycine + ATP = glycyl-tRNA(Gly) + AMP + diphosphate
- GlyQ, Glycyl-tRNA synthetase alpha subunit (COG0752; EC 6.1.1.14): QUD59_RS07850 (WP_286240660.1, 322 aa)
  tRNA(Gly) + glycine + ATP = glycyl-tRNA(Gly) + AMP + diphosphate
- HisS, Histidyl-tRNA synthetase (COG0124; EC 6.1.1.21): QUD59_RS11035 (WP_286237050.1, 423 aa)
  tRNA(His) + L-histidine + ATP = L-histidyl-tRNA(His) + AMP + diphosphate + H(+)
- IleS, Isoleucyl-tRNA synthetase (COG0060; EC 6.1.1.5): QUD59_RS06440 (WP_286240318.1, 938 aa)
  tRNA(Ile) + L-isoleucine + ATP = L-isoleucyl-tRNA(Ile) + AMP + diphosphate
- LeuS, Leucyl-tRNA synthetase (COG0495; EC 6.1.1.4): QUD59_RS09885 (WP_286236778.1, 863 aa)
  tRNA(Leu) + L-leucine + ATP = L-leucyl-tRNA(Leu) + AMP + diphosphate
- LysU, Lysyl-tRNA synthetase (class II) (COG1190; EC 6.1.1.6): QUD59_RS10845 (WP_286237004.1, 500 aa)
  tRNA(Lys) + L-lysine + ATP = L-lysyl-tRNA(Lys) + AMP + diphosphate
- MetG, Methionyl-tRNA synthetase (COG0143; EC 6.1.1.10): QUD59_RS12490 (WP_286237387.1, 678 aa)
  tRNA(Met) + L-methionine + ATP = L-methionyl-tRNA(Met) + AMP + diphosphate
- PheS, Phenylalanyl-tRNA synthetase alpha subunit (COG0016; EC 6.1.1.20): QUD59_RS12700 (WP_286237441.1, 327 aa)
  tRNA(Phe) + L-phenylalanine + ATP = L-phenylalanyl-tRNA(Phe) + AMP + diphosphate + H(+)
- PheT, Phenylalanyl-tRNA synthetase beta subunit (COG0072; EC 6.1.1.20): QUD59_RS12705 (WP_286237442.1, 798 aa)
  tRNA(Phe) + L-phenylalanine + ATP = L-phenylalanyl-tRNA(Phe) + AMP + diphosphate + H(+)
- ProS, Prolyl-tRNA synthetase (COG0442; EC 6.1.1.15): QUD59_RS16610 (WP_286238322.1, 574 aa)
  tRNA(Pro) + L-proline + ATP = L-prolyl-tRNA(Pro) + AMP + diphosphate
- SerS, Seryl-tRNA synthetase (COG0172; EC 6.1.1.11): QUD59_RS16850 (WP_286238400.1, 424 aa)
  (1) tRNA(Ser) + L-serine + ATP = L-seryl-tRNA(Ser) + AMP + diphosphate + H(+). (2) tRNA(Sec) + L-serine + ATP = L-seryl-tRNA(Sec) + AMP + diphosphate + H(+)
- TrpS, Tryptophanyl-tRNA synthetase (COG0180; EC 6.1.1.2): QUD59_RS03605 (WP_286239653.1, 425 aa)
  tRNA(Trp) + L-tryptophan + ATP = L-tryptophyl-tRNA(Trp) + AMP + diphosphate + H(+)
- TyrS, Tyrosyl-tRNA synthetase (COG0162; EC 6.1.1.1): QUD59_RS05460 (WP_286240088.1, 431 aa)
  tRNA(Tyr) + L-tyrosine + ATP = L-tyrosyl-tRNA(Tyr) + AMP + diphosphate + H(+)
- ThrS, Threonyl-tRNA synthetase (COG0441; EC 6.1.1.3): QUD59_RS12680 (WP_286237436.1, 638 aa)
  tRNA(Thr) + L-threonine + ATP = L-threonyl-tRNA(Thr) + AMP + diphosphate + H(+)
- ValS, Valyl-tRNA synthetase (COG0525; EC 6.1.1.9): QUD59_RS10760 (WP_286236986.1, 951 aa)
  tRNA(Val) + L-valine + ATP = L-valyl-tRNA(Val) + AMP + diphosphate
Not found in this genome: AsnS (COG0017), GRS1 (COG0423), LysS (COG1384), SepRS (COG2024)
